Malonyl-CoA biosynthesis in Frieseomelitta varia

Class: Lipid metabolism. Proteins placed by automatic annotation (unreviewed entries).

Sub-pathway: malonyl-CoA from acetyl-CoA
Step 1 of 1: biotin carboxylase (EC 6.3.4.14); acetyl-CoA carboxylase (EC 6.4.1.2). Genes: E2986_02730 (A0A833RNB6)
  N(6)-biotinyl-L-lysyl-[protein] + hydrogencarbonate + ATP = N(6)-carboxybiotinyl-L-lysyl-[protein] + ADP + phosphate + H(+) [RHEA:13501]
  hydrogencarbonate + acetyl-CoA + ATP = malonyl-CoA + ADP + phosphate + H(+) [RHEA:11308]
